Oxylipin biosynthesis in Hevea brasiliensis

Class: Lipid metabolism. Proteins placed by automatic annotation (unreviewed entries).

Other members. Genes: LOX (A0A2U9I6K2), GH714_027481 (A0A6A6K735), GH714_019728 (A0A6A6K7K2), GH714_003552 (A0A6A6L0C2), GH714_018561 (A0A6A6LHS2), GH714_033133 (A0A6A6LSY9), GH714_033176 (A0A6A6LU88), GH714_001261 (A0A6A6MAH6), GH714_027630 (A0A6A6MIN0), GH714_042215 (A0A6A6MUL8), GH714_042246 (A0A6A6MWF5), GH714_015459 (A0A6A6MZY4), GH714_015430 (A0A6A6N5E2), GH714_036188 (A0A6A6NEL6)
